Fatty acid metabolism in Vireo altiloquus

Class: Lipid metabolism. Proteins placed by automatic annotation (unreviewed entries).

Member: palmitoyl-CoA hydrolase (EC 3.1.2.2). Genes: Acot11 (VIRALT_R02101, A0A7K5LME8)
  hexadecanoyl-CoA + H2O = hexadecanoate + CoA + H(+) [RHEA:16645]
  tetradecanoyl-CoA + H2O = tetradecanoate + CoA + H(+) [RHEA:40119]
  dodecanoyl-CoA + H2O = dodecanoate + CoA + H(+) [RHEA:30135]
  butanoyl-CoA + H2O = butanoate + CoA + H(+) [RHEA:40111]
Other members. Genes: Tmem189 (VIRALT_R00412, A0A7K5LM42)
